One subsystem of EMBL GEMs Nocardia cummidelens NBRC 100378, a genome-scale metabolic model of Nocardia cummidelens NBRC 100378: 13 reactions and 20 genes.
The model file names no subsystems; reactions are grouped by the subsystem or pathway that their identifiers have in BiGG, VMH, KEGG or MetaCyc, so a group may be only a fragment of its pathway.

1. Oxoglutarate dehydrogenase (dihydrolipoamide S-succinyltransferase), EC 2.3.1.61
   CoA + S Succinyldihydrolipoamide → Succinyl-CoA + Dihydrolipoamide  (cytosol)
   Genes: WP_063915571.1

2. Succinyl-CoA synthetase (ADP-forming), EC 6.2.1.5
   ATP + CoA + Succinate ⇌ ADP + Phosphate + Succinyl-CoA  (cytosol)
   Genes: sucD [WP_056814017_1] and sucC [WP_056814020_1]

3. Fumarate reductase, EC 1.3.99.1
   2-Demethylmenaquinol 8 + Fumarate → 2-Demethylmenaquinone 8 + Succinate  (cytosol)
   Genes: (WP_056818101.1 and WP_056818103.1 and OHS03_RS33285 [WP_056818106_1] and sdhA [WP_056819186_1]) or (WP_056818101.1 and WP_056818103.1 and sdhA [WP_056819186_1] and WP_063005686.1) or (WP_056818101.1 and WP_056818103.1 and sdhA [WP_056819186_1] and OHS03_RS27730 [WP_063005687_1])

4. Fumarase, EC 4.2.1.2
   Fumarate + H2O ⇌ L-Malate  (cytosol)
   Genes: WP_056815307.1 or WP_063005644.1

5. Malate dehydrogenase (ubiquinone 8 as acceptor)
   L-Malate + Ubiquinone-8 → Oxaloacetate + Ubiquinol-8  (cytosol)
   Genes: WP_084465470.1

6. Citrate synthase, EC 2.3.3.3
   Acetyl-CoA + H2O + Oxaloacetate → Citrate + CoA + H+  (cytosol)
   Genes: OHS03_RS31710 [WP_056818598_1] or WP_063004261.1 or OHS03_RS31725 [WP_082843607_1]

7. Aconitase, EC 4.2.1.3
   Citrate ⇌ Isocitrate  (cytosol)
   Genes: WP_056810325.1

8. Isocitrate dehydrogenase (NADP), EC 1.1.1.42
   Isocitrate + NADP+ ⇌ 2-Oxoglutarate + CO2 + NADPH  (cytosol)
   Genes: OHS03_RS33130 [WP_056818163_1]

9. 2 oxoglutarate decarboxylase, EC 4.1.1.71
   2-Oxoglutarate + H+ → CO2 + Succinic semialdehyde  (cytosol)
   Genes: WP_084465730.1

10. Citrate lyase, EC 4.1.3.6
   Citrate → Acetate + Oxaloacetate  (cytosol)
   Genes: WP_056814144.1

11. Malate dehydrogenase (menaquinone 8 as acceptor)
   L-Malate + Menaquinone 8 → Menaquinol 8 + Oxaloacetate  (cytosol)
   Genes: WP_084465470.1

12. Fumarate reductase
   Fumarate + Menaquinol 8 → Menaquinone 8 + Succinate  (cytosol)
   Genes: (WP_056818101.1 and WP_056818103.1 and OHS03_RS33285 [WP_056818106_1] and sdhA [WP_056819186_1]) or (WP_056818101.1 and WP_056818103.1 and sdhA [WP_056819186_1] and WP_063005686.1) or (WP_056818101.1 and WP_056818103.1 and sdhA [WP_056819186_1] and OHS03_RS27730 [WP_063005687_1])

13. Succinate dehydrogenase, EC 1.3.5.1
   FADH2 + Fumarate → FAD + Succinate  (cytosol)
   Genes: WP_063003587.1 or (WP_056818101.1 and WP_056818103.1 and OHS03_RS33285 [WP_056818106_1] and sdhA [WP_056819186_1]) or (WP_056818101.1 and WP_056818103.1 and sdhA [WP_056819186_1] and WP_063005686.1) or (WP_056818101.1 and WP_056818103.1 and sdhA [WP_056819186_1] and OHS03_RS27730 [WP_063005687_1])

Subsystem: Citric Acid Cycle